Protein lipoylation via endogenous pathway in Verticillium dahliae VdLs.17

Class: Protein modification. Proteins placed by automatic annotation (unreviewed entries).

Other members. Genes: VDAG_02781 (G2WX02)
